pyruvate fermentation to (R)-lactate

Organism: Oryza sativa japonica
Source: OryzaCyc PMN 17 (computationally predicted pathway/genome database)

Identifier: PWY-8274
Pathway class: Pyruvate Fermentation to Lactate

Summary:
Supporting evidence for this pathway in Oryza sativa Japonica Group: This pathway is on the list of Accept-If-Predicted Pathways (AIPP) generated for the COMET project, which includes pathways that are present widely throughout the plant kingdom. The AIPP list contains pathways that are automatically accepted if they are predicted for any plant species database. However, AIPP pathways are not automatically imported into databases if they are not predicted by the Pathologic program. Summary from MetaCyc: Pyruvate, the final product of glycolysis, is often converted to lactate in the absence of oxygen. The reaction helps the organism alleviate excess of reducing power in the form of NADH. The enzyme described in this pathway, EC 1.1.1.28, which forms (R)-lactate, is found many organisms, including lactic acid bacteria.

Reactions in order:
1. pyruvate + NADH + H+ <=> (R)-lactate + NAD+ (EC 1.1.1.28; DLACTDEHYDROGNAD-RXN)
   enzyme: D-lactate dehydrogenase, encoded by Os07g0264100, Os01g0228600

Genes (2): Os07g0264100, Os01g0228600
